Organism: Trifolium pratense

Inferred computationally, by protein orthology, from the curated rice pathway; names of forms and residue numbers follow that pathway's proteins.

Steps in order:

Step 1. chorismate mutase
CRSM [plastid stroma] -> prephenate [cytosol]
Enzyme or catalyst: chorismate mutase [cytosol], chorismate mutase activity (EC 5.4.99.5)
Where:
  CRSM = chorismic acid
  prephenate = prephenic acid
  chorismate mutase = any of Homologues of chorismate mutase (LOC_OS02G08410.1), Homologues of chorismate mutase (LOC_OS01G55870.1)
  Homologues of chorismate mutase (LOC_OS02G08410.1) = any of Tp57577_TGAC_v2_gene1851, Tp57577_TGAC_v2_gene38891
  Homologues of chorismate mutase (LOC_OS01G55870.1) = any of Tp57577_TGAC_v2_gene22410, Tp57577_TGAC_v2_gene26176
Next: step 2

Step 2. prephenate dehydratase
prephenate -> phenylpyruvate + H2O + CO2
Location: cytosol
Enzyme or catalyst: prephenate dehydratase, prephenate dehydratase activity (EC 4.2.1.51)
Where:
  phenylpyruvate = keto-phenylpyruvic acid
  prephenate dehydratase = any of Tp57577_TGAC_v2_gene36998, Tp57577_TGAC_v2_gene29305
Next: step 3

Step 3. aromatic amino acid transferase
phenylpyruvate + L-Glu -> L-Phe + 2OG
Location: cytosol
Enzyme or catalyst: Homologues of aminotransferase / tyrosine transaminase, aromatic-amino-acid:2-oxoglutarate transaminase activity (EC 2.6.1.57)
Where:
  L-Glu = L-glutamate(1-)
  L-Phe = L-phenylalanine zwitterion
  2OG = 2-oxoglutarate(2-)
  Homologues of aminotransferase / tyrosine transaminase = any of Tp57577_TGAC_v2_gene6384, LOC123895297
Leads on, in another pathway, to: Conversion of cytosolic phenylpyruvate into phenylacetaldehyde; Phenylalanine ammonia-lyase

Participating genes (8): LOC123895297, Tp57577_TGAC_v2_gene1851, Tp57577_TGAC_v2_gene22410, Tp57577_TGAC_v2_gene26176, Tp57577_TGAC_v2_gene29305, Tp57577_TGAC_v2_gene36998, Tp57577_TGAC_v2_gene38891, Tp57577_TGAC_v2_gene6384

These steps make up the pathway: Phenylalanine biosynthesis I
Plant Reactome R-TPR-1119389; GO: obsolete L-phenylalanine biosynthetic process from chorismate via phenylpyruvate (GO:0033585)

Part of: Amino acid biosynthesis